One subsystem of EMBL GEMs Streptacidiphilus rugosus AM 16, a genome-scale metabolic model of Streptacidiphilus rugosus AM 16: 12 reactions and 9 genes.
The model file names no subsystems; reactions are grouped by the subsystem or pathway that their identifiers have in BiGG, VMH, KEGG or MetaCyc, so a group may be only a fragment of its pathway.

- Glycolaldehyde + H2O + NAD+ -> Glycolate + 2 H+ + NADH in the cytosol. Glycolaldehyde dehydrogenase (EC 1.2.1.21), encoded by WP_037605562.1.
- ATP + 2 Amino 4 hydroxy 6 hydroxymethyl 7 8 dihydropteridine -> AMP + H+ + 2 Amino 4 hydroxy 6 hydroxymethyl 7 8 dihydropteridine diphosphate in the cytosol. 2-amino-4-hydroxy-6-hydroxymethyldihydropteridine diphosphokinase, encoded by WP_084713203.1.
- 4-Aminobenzoate + 2 Amino 4 hydroxy 6 hydroxymethyl 7 8 dihydropteridine diphosphate -> Dihydropteroate + Diphosphate in the cytosol. Dihydropteroate synthase (EC 2.5.1.15), encoded by WP_037602163.1 or WP_037607933.1 or WP_084713203.1.
- 5,10-Methylenetetrahydrofolate + NADP+ <-> 5,10-Methenyltetrahydrofolate + NADPH in the cytosol. Methylenetetrahydrofolate dehydrogenase (NADP) (EC 1.5.1.5), encoded by WP_037605612.1.
- H2O + 5,10-Methenyltetrahydrofolate <-> 10-Formyltetrahydrofolate + H+ in the cytosol. Methenyltetrahydrofolate cyclohydrolase (EC 3.5.4.9), encoded by WP_037605612.1.
- 10-Formyltetrahydrofolate + H2O -> Formate + H+ + 5,6,7,8-Tetrahydrofolate in the cytosol. Formyltetrahydrofolate deformylase (EC 3.5.1.10), encoded by WP_037608272.1.
- H2O + 5,10-Methenyltetrahydrofolate -> 5-Formyltetrahydrofolate + H+ in the cytosol. Tetrahydrofolate aminomethyltransferase (EC 2.1.2.10), encoded by WP_084714730.1.
- 5-Formyltetrahydrofolate + ATP -> ADP + 5,10-Methenyltetrahydrofolate + Phosphate in the cytosol. 5 formethyltetrahydrofolate cyclo ligase (EC 6.3.3.2), encoded by WP_037608217.1.
- 5,10-Methylenetetrahydrofolate + NAD+ -> 5,10-Methenyltetrahydrofolate + NADH in the cytosol. Methylenetetrahydrofolate dehydrogenase  NAD (EC 1.5.1.15), encoded by WP_037605612.1.
- 2 H+ + 5,10-Methylenetetrahydrofolate + NADH -> 5-Methyltetrahydrofolate + NAD+ in the cytosol. 5,10-methylenetetrahydrofolate reductase (NADH) (EC 1.5.1.20), encoded by WP_037604801.1.
- H+ + 5,10-Methylenetetrahydrofolate + NADH -> 5-Methyltetrahydrofolate + NAD+ in the cytosol. 5,10-methylenetetrahydrofolate reductase (NADH) (EC 1.5.1.20), encoded by WP_037604801.1.
- 2 H+ + 5,10-Methylenetetrahydrofolate + NADPH -> 5-Methyltetrahydrofolate + NADP+ in the cytosol. 5 10 methylenetetrahydrofolatereductase  NADPH (EC 1.5.1.20), encoded by WP_037604801.1.

Subsystem: Folate Metabolism